Protoporphyrin-IX biosynthesis in Metschnikowia bicuspidata

Class: Porphyrin-containing compound metabolism. Proteins placed by automatic annotation (unreviewed entries).

Sub-pathway: 5-aminolevulinate from glycine
Step 1 of 1: 5-aminolevulinate synthase (EC 2.3.1.37). Genes: METBISCDRAFT_19381 (A0A4P9Z8U8)
  succinyl-CoA + glycine + H(+) = 5-aminolevulinate + CO2 + CoA [RHEA:12921]

Sub-pathway: coproporphyrinogen-III from 5-aminolevulinate
Step 1 of 4: porphobilinogen synthase (EC 4.2.1.24). Genes: METBISCDRAFT_13646 (A0A4P9ZGS1)
  2 5-aminolevulinate = porphobilinogen + 2 H2O + H(+) [RHEA:24064]
Step 4 of 4: uroporphyrinogen decarboxylase (EC 4.1.1.37). Genes: METBISCDRAFT_27175 (A0A4P9ZET7)
  uroporphyrinogen III + 4 H(+) = coproporphyrinogen III + 4 CO2 [RHEA:19865]
  uroporphyrinogen I + 4 H(+) = coproporphyrinogen I + 4 CO2 [RHEA:31239]

Sub-pathway: protoporphyrin-IX from protoporphyrinogen-IX
Step 1 of 1: protoporphyrinogen oxidase (EC 1.3.3.4). Genes: METBISCDRAFT_11655 (A0A4P9ZIG8)
  protoporphyrinogen IX + 3 O2 = protoporphyrin IX + 3 H2O2 [RHEA:25576]

Not placed at a step:
Other members. Genes: METBISCDRAFT_24560 (A0A4P9Z8Q0), METBISCDRAFT_22951 (A0A4P9ZEH5), METBISCDRAFT_15604 (A0A4V1J337)
